RNA biosynthesis > RNA polymerase II-dependent transcription > transcription co-activation > MEDIATOR complex > middle module > component MED4
Chenopodium quinoa, MapMan bin assignment (MapMan store resource 546)

Identifier: 15.3.4.4.2.1
Parent bin: RNA biosynthesis > RNA polymerase II-dependent transcription > transcription co-activation > MEDIATOR complex > middle module

Genes assigned to this bin (2):
- aur62025361-ra
- aur62028362-ra
